Teichoic acid biosynthesis - Aliivibrio fischeri MJ11
KEGG pathway vfm00552
Organism: Aliivibrio fischeri MJ11 (Prokaryotes > Bacteria > other Gammaproteobacteria > Aliivibrio)
Projected from a reference pathway through KEGG orthologs, so not all of it need apply to this organism.
Class: Metabolism > Glycan biosynthesis and metabolism

Teichoic acids (TAs) are a class of cell surface glycopolymers found in the cell wall of Gram-positive bacteria. They are anionic polymers consisting of glycerol phosphate (GroP) or ribitol phosphate (RboP) repeat units linked by phosphodiester bonds. There are two types of teichoic acids: wall teichoic acid (WTA), which is attached to peptidoglycan by a disaccharide linkage unit, and lipoteichoic acid (LTA), which is attached to the plasma membrane by the Glc-DAG anchor. The repat units of both WTA and LTA may further be modified by glycosyl residues and/or D-alanine esters, generating structural variations.

## Reactions
* di-trans,poly-cis-Undecaprenyl diphosphate => di-trans,poly-cis-Undecaprenyl phosphate. di-trans,poly-cis-Undecaprenyl diphosphate + H2O <=> di-trans,poly-cis-Undecaprenyl phosphate + Orthophosphate (R05627, EC 3.6.1.27). Catalysed by undecaprenyl-diphosphatase: uppP (VFMJ11_2356).
* UDP-N-acetyl-D-glucosamine + di-trans,poly-cis-Undecaprenyl phosphate => N-Acetyl-alpha-D-glucosaminyl-diphospho-ditrans,octacis-undecaprenol. UDP-N-acetyl-D-glucosamine + di-trans,poly-cis-Undecaprenyl phosphate <=> N-Acetyl-alpha-D-glucosaminyl-diphospho-ditrans,octacis-undecaprenol + UMP (R12859, EC 2.7.8.33). Catalysed by UDP-GlcNAc:undecaprenyl-phosphate/decaprenyl-phosphate GlcNAc-1-phosphate transferase: wecA (VFMJ11_0170).
* UDP-N-acetyl-alpha-D-glucosamine => UDP-2-acetamido-4-dehydro-2,6-dideoxyglucose. UDP-N-acetyl-alpha-D-glucosamine <=> UDP-2-acetamido-4-dehydro-2,6-dideoxyglucose + H2O (R10266, EC 4.2.1.135). Catalysed by UDP-N-acetylglucosamine 4,6-dehydratase: VFMJ11_0189.
